Organism: Trifolium pratense
Source: MapMan bin assignment (PLAZA 5.0)

Bifunctional and pyrophosphorylase (1):
TPR.G4756

MapMan bin: Carbohydrate metabolism > nucleotide sugar biosynthesis > GDP-L-fucose biosynthesis > salvage biosynthesis
Identifier: 3.13.2.2
Parent bin: Carbohydrate metabolism > nucleotide sugar biosynthesis > GDP-L-fucose biosynthesis
Child terms with annotated genes: Carbohydrate metabolism > nucleotide sugar biosynthesis > GDP-L-fucose biosynthesis > salvage biosynthesis > bifunctional L-fucokinase and GDP-L-fucose pyrophosphorylase (1)
